Tartrate degradation in Paracoccus haeundaensis

Class: Carbohydrate acid metabolism. Proteins placed by automatic annotation (unreviewed entries).

Sub-pathway: 2-hydroxy-3-oxosuccinate from L-tartrate
Step 1 of 1: tartrate dehydrogenase (EC 1.1.1.93); tartrate decarboxylase (EC 4.1.1.73); D-malate dehydrogenase (decarboxylating) (EC 1.1.1.83). Genes: FHD67_08290 (A0A5C4R7P5)
  (2R,3S)-tartrate + NAD(+) = 2-hydroxy-3-oxosuccinate + NADH + H(+) [RHEA:16457]
  tartrate + NAD(+) = 2-hydroxy-3-oxosuccinate + NADH + H(+) [RHEA:18853]
  (2R,3R)-tartrate + NAD(+) = 2-hydroxy-3-oxosuccinate + NADH + H(+) [RHEA:15209]
  (2R,3R)-tartrate + H(+) = (R)-glycerate + CO2 [RHEA:13317]
  (R)-malate + NAD(+) = pyruvate + CO2 + NADH [RHEA:18365]
